Folate biosynthesis - Aminobacter niigataensis
KEGG pathway anj00790
Organism: Aminobacter niigataensis (Prokaryotes > Bacteria > Alphaproteobacteria > Aminobacter)
The steps and any description are KEGG's general ones. This genome's genes are matched to them by orthology.
Class: Metabolism > Metabolism of cofactors and vitamins

Molybdenum cofactor biosynthesis, GTP => molybdenum cofactor (module M00880, complete in this genome)
Step 1: GTP => (8S)-3',8-Cyclo-7,8-dihydroguanosine 5'-triphosphate. GTP + S-Adenosyl-L-methionine + Reduced acceptor <=> (8S)-3',8-Cyclo-7,8-dihydroguanosine 5'-triphosphate + 5'-Deoxyadenosine + L-Methionine + Acceptor (R09394, EC 4.1.99.22). Catalysed by GTP 3',8-cyclase: moaA (AMD1_0526), moaA (AMD1_3183).
Step 2: (8S)-3',8-Cyclo-7,8-dihydroguanosine 5'-triphosphate => Precursor Z. (8S)-3',8-Cyclo-7,8-dihydroguanosine 5'-triphosphate + H2O <=> Precursor Z + Diphosphate (R11372, EC 4.6.1.17). Catalysed by cyclic pyranopterin monophosphate synthase: moaC (AMD1_3300).
Step 3: Precursor Z => Molybdopterin. Precursor Z + 2 Thiocarboxy-[sulfur-carrier protein] <=> Molybdopterin + 2 Sulfur-carrier protein (R09395, EC 2.8.1.12). Catalysed by molybdopterin synthase catalytic subunit: moaE (AMD1_4205).
Step 4: Molybdopterin => Adenylated molybdopterin. ATP + Molybdopterin <=> Diphosphate + Adenylated molybdopterin (R09726, EC 2.7.7.75). Catalysed by molybdopterin adenylyltransferase: moaB (AMD1_4580).
Step 5: Adenylated molybdopterin => Molybdoenzyme molybdenum cofactor. Adenylated molybdopterin + Molybdate <=> Molybdoenzyme molybdenum cofactor + AMP + H2O (R09735, EC 2.10.1.1). Catalysed by molybdopterin molybdotransferase: AMD1_3299.

Tetrahydrofolate biosynthesis, GTP => THF (module M00126, partly present)
Step 1: GTP => Formamidopyrimidine nucleoside triphosphate. GTP + H2O <=> Formamidopyrimidine nucleoside triphosphate (R00428, EC 3.5.4.16). Catalysed by GTP cyclohydrolase IA: folE (AMD1_3636).
Step 2: Formamidopyrimidine nucleoside triphosphate => 2,5-Diaminopyrimidine nucleoside triphosphate. Formamidopyrimidine nucleoside triphosphate + H2O <=> 2,5-Diaminopyrimidine nucleoside triphosphate + Formate (R05046, EC 3.5.4.16). Catalysed by GTP cyclohydrolase IA: folE.
Step 3: 2,5-Diaminopyrimidine nucleoside triphosphate <=> 2,5-Diamino-6-(5'-triphosphoryl-3',4'-trihydroxy-2'-oxopentyl)-amino-4-oxopyrimidine (R05048, EC 3.5.4.16). Catalysed by GTP cyclohydrolase IA: folE.
Step 4: 2,5-Diamino-6-(5'-triphosphoryl-3',4'-trihydroxy-2'-oxopentyl)-amino-4-oxopyrimidine => 7,8-Dihydroneopterin 3'-triphosphate. 7,8-Dihydroneopterin 3'-triphosphate + H2O <=> 2,5-Diamino-6-(5'-triphosphoryl-3',4'-trihydroxy-2'-oxopentyl)-amino-4-oxopyrimidine (R04639, EC 3.5.4.16). Catalysed by GTP cyclohydrolase IA: folE.
Step 5: 7,8-Dihydroneopterin 3'-triphosphate => Dihydroneopterin phosphate. Reaction R04638. No gene is listed for this step.
Step 6: Dihydroneopterin phosphate => 7,8-Dihydroneopterin. Reaction R04621. No gene is listed for this step.
Step 7: 7,8-Dihydroneopterin => 6-(Hydroxymethyl)-7,8-dihydropterin. 7,8-Dihydroneopterin <=> Glycolaldehyde + 6-(Hydroxymethyl)-7,8-dihydropterin (R03504, EC 4.1.2.25). Catalysed by 7,8-dihydroneopterin aldolase/epimerase/oxygenase: AMD1_3233.
Step 8: 6-(Hydroxymethyl)-7,8-dihydropterin => 6-Hydroxymethyl-7,8-dihydropterin diphosphate. ATP + 6-(Hydroxymethyl)-7,8-dihydropterin <=> AMP + 6-Hydroxymethyl-7,8-dihydropterin diphosphate (R03503, EC 2.7.6.3). Catalysed by 2-amino-4-hydroxy-6-hydroxymethyldihydropteridine diphosphokinase: folK (AMD1_3234).
Step 9: From the product of step 7: 6-(Hydroxymethyl)-7,8-dihydropterin => Dihydropteroate. 6-(Hydroxymethyl)-7,8-dihydropterin + 4-Aminobenzoate <=> Dihydropteroate + H2O (R03066, EC 2.5.1.15). Catalysed by dihydropteroate synthase: folP (AMD1_3232).
Step 10: From the product of step 8: 6-Hydroxymethyl-7,8-dihydropterin diphosphate => Dihydropteroate. 6-Hydroxymethyl-7,8-dihydropterin diphosphate + 4-Aminobenzoate <=> Diphosphate + Dihydropteroate (R03067, EC 2.5.1.15). Catalysed by dihydropteroate synthase: folP.
Step 11: Dihydropteroate => Dihydrofolate. ATP + Dihydropteroate + L-Glutamate <=> ADP + Orthophosphate + Dihydrofolate (R02237, EC 6.3.2.12, 6.3.2.17). Catalysed by dihydrofolate synthase / folylpolyglutamate synthase: AMD1_0785.
Step 12: Dihydrofolate <=> Tetrahydrofolate. Tetrahydrofolate + NAD+ <=> Dihydrofolate + NADH + H+ (R00936, EC 1.5.1.3). Catalysed by dihydrofolate reductase: dhfrIII (AMD1_2756). Alternatively: Tetrahydrofolate + NADP+ <=> Dihydrofolate + NADPH + H+ (R00939, EC 1.5.1.3). Catalysed by dihydrofolate reductase: dhfrIII.

PreQ1 biosynthesis, GTP => 7-Aminomethyl-7-deazaguanine (module M00988, partly present)
Step 1: GTP => Formamidopyrimidine nucleoside triphosphate. Reaction R00428 (folE), as in step 1 of module M00126.
Step 2: Formamidopyrimidine nucleoside triphosphate => 2,5-Diaminopyrimidine nucleoside triphosphate. Reaction R05046 (folE), as in step 2 of module M00126.
Step 3: 2,5-Diaminopyrimidine nucleoside triphosphate => 2,5-Diamino-6-(5'-triphosphoryl-3',4'-trihydroxy-2'-oxopentyl)-amino-4-oxopyrimidine. Reaction R05048 (folE), as in step 3 of module M00126.
Step 4: 2,5-Diamino-6-(5'-triphosphoryl-3',4'-trihydroxy-2'-oxopentyl)-amino-4-oxopyrimidine => 7,8-Dihydroneopterin 3'-triphosphate. Reaction R04639 (folE), as in step 4 of module M00126.
Step 5: 7,8-Dihydroneopterin 3'-triphosphate => 6-Carboxy-5,6,7,8-tetrahydropterin. 7,8-Dihydroneopterin 3'-triphosphate + H2O <=> 6-Carboxy-5,6,7,8-tetrahydropterin + Acetaldehyde + Triphosphate (R09959, EC 4.1.2.50). Catalysed by 6-pyruvoyltetrahydropterin/6-carboxytetrahydropterin synthase: queD (AMD1_3898).
Step 6: 6-Carboxy-5,6,7,8-tetrahydropterin => 7-Carboxy-7-carbaguanine. Reaction R10002. No gene is listed for this step.
Step 7: 7-Carboxy-7-carbaguanine => 7-Cyano-7-carbaguanine. Reaction R09978. No gene is listed for this step.
Step 8: 7-Cyano-7-carbaguanine => 7-Aminomethyl-7-carbaguanine. 7-Aminomethyl-7-carbaguanine + 2 NADP+ <=> 7-Cyano-7-carbaguanine + 2 NADPH + 2 H+ (R07605, EC 1.7.1.13). Catalysed by 7-cyano-7-deazaguanine reductase: queF (AMD1_4122).

Further reactions
  GTP => 2,5-Diamino-6-(5-phospho-D-ribosylamino)pyrimidin-4(3H)-one. GTP + 4 H2O <=> Formate + 2,5-Diamino-6-(5-phospho-D-ribosylamino)pyrimidin-4(3H)-one + 2 Orthophosphate (R00425, EC 3.5.4.25). Catalysed by 3,4-dihydroxy 2-butanone 4-phosphate synthase / GTP cyclohydrolase II: ribBA (AMD1_4546).
  7,8-Dihydroneopterin 3'-triphosphate => 6-Pyruvoyltetrahydropterin. 7,8-Dihydroneopterin 3'-triphosphate <=> 6-Pyruvoyltetrahydropterin + Triphosphate (R04286, EC 4.2.3.12). Catalysed by 6-pyruvoyltetrahydropterin/6-carboxytetrahydropterin synthase: queD.
  7,8-Dihydroneopterin => 7,8-Dihydroxanthopterin. 7,8-Dihydroneopterin + Oxygen <=> 7,8-Dihydroxanthopterin + Formate + Glycolaldehyde (R11037, EC 1.13.11.81). Catalysed by 7,8-dihydroneopterin aldolase/epimerase/oxygenase: AMD1_3233.
  7,8-Dihydroneopterin <=> 7,8-Dihydromonapterin (R11073, EC 5.1.99.8). Catalysed by 7,8-dihydroneopterin aldolase/epimerase/oxygenase: AMD1_3233.
  Dihydrofolate <=> Folate. Dihydrofolate + NAD+ <=> Folate + NADH + H+ (R02235, EC 1.5.1.3). Catalysed by dihydrofolate reductase: dhfrIII.
  Folate => Tetrahydrofolate. Tetrahydrofolate + 2 NAD+ <=> Folate + 2 NADH + 2 H+ (R00937, EC 1.5.1.3). Catalysed by dihydrofolate reductase: dhfrIII.
  Tetrahydrofolate <=> THF-L-glutamate. ATP + Tetrahydrofolate + L-Glutamate <=> ADP + Orthophosphate + THF-L-glutamate (R00942, EC 6.3.2.17). Catalysed by dihydrofolate synthase / folylpolyglutamate synthase: AMD1_0785.
  Folate => Tetrahydrofolate. Tetrahydrofolate + 2 NADP+ <=> Folate + 2 NADPH + 2 H+ (R00940, EC 1.5.1.3). Catalysed by dihydrofolate reductase: dhfrIII.
  Dihydrofolate <=> Folate. Dihydrofolate + NADP+ <=> Folate + NADPH + H+ (R02236, EC 1.5.1.3). Catalysed by dihydrofolate reductase: dhfrIII.
  Tetrahydrobiopterin => 4a-Hydroxytetrahydrobiopterin. L-Phenylalanine + Tetrahydrobiopterin + Oxygen <=> L-Tyrosine + 4a-Hydroxytetrahydrobiopterin (R07211, EC 1.14.16.1). Catalysed by phenylalanine-4-hydroxylase: phhA (AMD1_5096).
  4a-Hydroxytetrahydrobiopterin => Dihydrobiopterin. 4a-Hydroxytetrahydrobiopterin <=> Dihydrobiopterin + H2O (R04734, EC 4.2.1.96). Catalysed by 4a-hydroxytetrahydrobiopterin dehydratase: AMD1_1014.
  7,8-Dihydrobiopterin => Tetrahydrobiopterin. Tetrahydrobiopterin + NADP+ <=> 7,8-Dihydrobiopterin + NADPH + H+ (R11765, EC 1.5.1.3). Catalysed by dihydrofolate reductase: dhfrIII.
  Molybdoenzyme molybdenum cofactor => Guanylyl molybdenum cofactor. Molybdoenzyme molybdenum cofactor + GTP <=> Guanylyl molybdenum cofactor + Diphosphate (R11581, EC 2.7.7.77). Catalysed by molybdenum cofactor guanylyltransferase: mobA (AMD1_3180).
  Chorismate => 4-Amino-4-deoxychorismate. Chorismate + L-Glutamine <=> 4-Amino-4-deoxychorismate + L-Glutamate (R01716, EC 2.6.1.85). Catalysed by para-aminobenzoate synthetase component I: AMD1_2037.
  4-Amino-4-deoxychorismate => 4-Aminobenzoate. 4-Amino-4-deoxychorismate <=> 4-Aminobenzoate + Pyruvate (R05553, EC 4.1.3.38). Catalysed by 4-amino-4-deoxychorismate lyase: AMD1_2036.
  THF-polyglutamate <=> THF-polyglutamate. ATP + THF-polyglutamate(n) + L-Glutamate <=> ADP + Orthophosphate + THF-polyglutamate(n+1) (R04241, EC 6.3.2.17). Catalysed by dihydrofolate synthase / folylpolyglutamate synthase: AMD1_0785.

Modules complete in this genome
  Molybdenum cofactor biosynthesis, GTP => molybdenum cofactor (M00880)
